# Fatty acid degradation - Roseburia rectibacter
KEGG pathway rrk00071
Organism: Roseburia rectibacter (Prokaryotes > Bacteria > Clostridia > Roseburia)
Genes are placed on KEGG's reference pathway by orthology. The organism may not use every step.
Class: Metabolism > Lipid metabolism

Reactions
Hexanoyl-CoA => trans-Hex-2-enoyl-CoA. Hexanoyl-CoA + FAD <=> trans-Hex-2-enoyl-CoA + FADH2 (R04751, EC 1.3.8.1). Catalysed by butyryl-CoA dehydrogenase: H8S51_016185.
3-Oxohexanoyl-CoA <=> Butanoyl-CoA + Acetyl-CoA. Acetyl-CoA + Butanoyl-CoA <=> CoA + 3-Oxohexanoyl-CoA (R01177, EC 2.3.1.9). Catalysed by acetyl-CoA C-acetyltransferase: H8S51_016195.
Butanoyl-CoA => Crotonoyl-CoA. Butanoyl-CoA + FAD <=> FADH2 + Crotonoyl-CoA (R01175, EC 1.3.8.1). Catalysed by butyryl-CoA dehydrogenase: H8S51_016185.
Acetoacetyl-CoA <=> Acetyl-CoA. 2 Acetyl-CoA <=> CoA + Acetoacetyl-CoA (R00238, EC 2.3.1.9). Catalysed by acetyl-CoA C-acetyltransferase: H8S51_016195.
Hexadecanoic acid <=> Palmitoyl-CoA. ATP + Hexadecanoic acid + CoA <=> AMP + Palmitoyl-CoA + Diphosphate (R01280, EC 6.2.1.3). Catalysed by long-chain-fatty-acid---CoA ligase: H8S51_003030, H8S51_003035.

Modules complete in this genome
beta-Oxidation, acyl-CoA synthesis (M00086)
